A KEGG organism pathway
Organism: Phyllostomus hastatus (greater spear-nosed bat) (Eukaryotes > Animals > Mammals > Chiroptera)
Projected from a reference pathway through KEGG orthologs, so not all of it need apply to this organism.

## Interactions and regulation (reference wiring, genes placed by orthology)
* STK11 activates PRKAA1/PRKAA2.
* PRKAA1/PRKAA2 activates the complex of TSC2 + TSC1.
* The complex of TSC2 + TSC1 inhibits RHEB.
* RHEB activates the complex of RPTOR + MTOR + MLST8.
* The complex of RPTOR + MTOR + MLST8 inhibits EIF4EBP1 by phosphorylation.
* EIF4EBP1 inhibits EIF4E group (EIF4E, EIF4E1B, EIF4E2, 123812804 [EIF4E]).
* AMP activates PRKAA1/PRKAA2.
* DDIT4 indirectly activates the complex of TSC2 + TSC1.
* MTOR activates RPS6KB1/RPS6KB2 by phosphorylation.
* RPS6KB1/RPS6KB2 activates EIF4B and RPS6 group (RPS6, 123805431 [RP-S6e], 123808751 [RP-S6e], 123820789 [RP-S6e], 123828526 [RP-S6e], 123829778 [RP-S6e]) by phosphorylation.
* EGF group (EGF, TGFA, EREG, AREG, FGF1, FGF2, FGF20, FGF7, FGF18, FGF6, FGF22, FGF10, FGF9, FGF16, FGF17, FGF8, FGF3, FGF4, FGF5, FGF19, FGF21, FGF23, NGF, BDNF, NTF3, NTF4, INS, IGF1, IGF2, PDGFA, PDGFB, PDGFD, PDGFC, CSF1, KITLG, FLT3LG, VEGFA, VEGFB, PGF, VEGFC, VEGFD, HGF, ANGPT1, ANGPT2, ANGPT4, EFNA4, EFNA3, EFNA1, EFNA2, EFNA5, GDNF, NRTN, ARTN, PSPN) activates EGFR group (EGFR, ERBB2, ERBB3, ERBB4, FGFR1, FGFR2, FGFR3, FGFR4, NGFR, NTRK1, NTRK2, INSR, IGF1R, PDGFRA, PDGFRB, CSF1R, KIT, FLT3, FLT1, FLT4, KDR, MET, TEK, EPHA2, RET).
* EGFR group activates GRB2 and IRS1.
* GRB2 activates SOS2/SOS1.
* SOS2/SOS1 activates HRAS/KRAS/NRAS.
* HRAS/KRAS/NRAS activates RAF1 and PIK3CA group (PIK3CA, PIK3CB, PIK3CD, PIK3R1, PIK3R2, 123832298 [PIK3R1_2_3]).
* RAF1 activates MAP2K1/MAP2K2 by phosphorylation.
* MAP2K1/MAP2K2 activates MAPK1/MAPK3 by phosphorylation.
* PIK3CA group activates Phosphatidylinositol-3,4,5-trisphosphate.
* Phosphatidylinositol-3,4,5-trisphosphate activates PDPK1 and AKT1/AKT2/AKT3.
* PDPK1 activates RPS6KB1/RPS6KB2, PRKCA, PKN1/PKN2/PKN3, SGK1/SGK2/123833270 [SGK3] and AKT1/AKT2/AKT3 by phosphorylation.
* AKT1/AKT2/AKT3 activates NOS3, CREB1 group (CREB1, ATF2, ATF4, CREB3L4, CREB3L1, CREB3L3, CREB3, CREB3L2, CREB5, ATF6B), IKBKG/CHUK/IKBKB and MDM2 by phosphorylation.
* AKT1/AKT2/AKT3 inhibits RAF1, GSK3B, CDKN1A, CDKN1B, FOXO3, BAD, CASP9, the complex of TSC2 + TSC1 and NR4A1 by phosphorylation.
* AKT1/AKT2/AKT3 is linked to BRCA1 (relation type not given).
* GSK3B inhibits GYS2/GYS1, MYC and CCND1 by phosphorylation.
* CDKN1B inhibits the complex of CDK2/CDK4/CDK6 + CCND1 group (CCND1, CCND2, CCND3, CCNE1, CCNE2).
* CDKN1A inhibits the complex of CDK2/CDK4/CDK6 + CCND1 group.
* BAD inhibits BCL2L1 and BCL2.
* FOXO3 induces expression of CDKN1B, RBL2, PCK1/PCK2, G6PC3/G6PC1/G6PC2, FASLG and BCL2L11.
* NR4A1 inhibits RXRA and BCL2.
* IKBKG/CHUK/IKBKB indirectly activates NFKB1/RELA.
* NFKB1/RELA induces expression of BCL2L1 and MYB.
* CREB1 group induces expression of BCL2 and MCL1.
* MDM2 inhibits TP53.
* IRS1 activates PIK3CA group.
* TLR2/TLR4 activates RAC1.
* RAC1 activates PIK3CA group.
* PPP2CB group (PPP2CB, PPP2CA, PPP2R1B, PPP2R1A, PPP2R2B, PPP2R2C, PPP2R2A, PPP2R2D, PPP2R3C, PPP2R3B, PPP2R3A, PPP2R5E, PPP2R5C, PPP2R5A, PPP2R5D, PPP2R5B) inhibits AKT1/AKT2/AKT3 by dephosphorylation.
* PRL group (PRL, OSM, IL2, IL6, IL4, IL7, IFNB1, EPO, CSF3, 123816860 [GH], 123819865 [IFNA], 123819961 [IFNA], 123819962 [IFNA], 123820149 [IFNB]) activates the complex of GHR group (GHR, PRLR, OSMR, IL2RA, IL2RB, IL2RG, IL3RA, IL6R, IL7R, IFNAR1, IFNAR2, EPOR, CSF3R, 123825528 [IL4R], 123825621 [IL4R]) + JAK1/JAK2/JAK3.
* The complex of CD19 + PIK3AP1 activates PIK3CA group.
* SYK activates CD19 by phosphorylation.
* JAK1/JAK2/JAK3 activates PIK3CA group.
* THEM4 inhibits AKT1/AKT2/AKT3.
* VWF group (VWF, THBS1, THBS3, THBS2, THBS4, COMP, LAMC1, LAMB1, LAMA2, LAMA1, FN1, COL1A2, COL1A1, COL2A1, COL4A5, COL4A2, COL4A1, COL6A3, COL6A2, COL6A1, COL6A5, COL6A6, COL9A3, COL9A1, COL9A2, LAMA5, LAMA3, LAMA4, LAMB3, LAMB4, LAMC2, LAMC3, CHAD, RELN, SPP1, VTN, TNXB, TNR, TNN, TNC, IBSP, 123828626 [COL4A], 123828663 [COL4A], 123830851 [COL6A], 123830578 [LAMB2], 123830721 [LAMB2]) activates the complex of ITGA2B group (ITGA2B, ITGA1, ITGA2, ITGA3, ITGA4, ITGA5, ITGA6, ITGAV, ITGA7, ITGA8, ITGA9, ITGA10, ITGA11) + ITGB1 group (ITGB1, ITGB3, ITGB4, ITGB5, ITGB6, ITGB7, ITGB8) + PTK2.
* PTK2 activates PIK3CA group.
* MAGI1/MAGI2 activates PTEN.
* PTEN inhibits Phosphatidylinositol-3,4,5-trisphosphate by dephosphorylation.
* The complex of HSP90AA1/HSP90AB1/HSP90B1 + CDC37 activates AKT1/AKT2/AKT3.
* CRTC2 activates AKT1/AKT2/AKT3 by phosphorylation.
* PHLPP2/PHLPP1 inhibits AKT1/AKT2/AKT3 by dephosphorylation.
* TCL1A/MTCP1 activates AKT1/AKT2/AKT3.
* YWHAB group (YWHAB, YWHAQ, YWHAZ, YWHAE, YWHAG, YWHAH, 123808515 [YWHAB_Q_Z]) inhibits FOXO3 and BAD.
* The complex of GNB1 group (GNB1, GNB2, GNB3, GNB4, GNB5, GNG2, GNG3, GNG4, GNG5, GNG7, GNG8, GNG10, GNG11, GNG12, GNG14, GNG13, GNGT1, GNGT2, 123821983 [GNG5], 123822119 [GNG5], 123825297 [GNG5], 123825413 [GNG5], 123826542 [GNG5], 123812121 [GNG10], 123821470 [GNG10]) + F2R group (F2R, CHRM1, CHRM2, LPAR1, LPAR2, LPAR3, LPAR5, LPAR6, 123824324 [LPAR4]) activates PIK3CG/PIK3R6/PIK3R5.
* PIK3CG/PIK3R6/PIK3R5 activates Phosphatidylinositol-3,4,5-trisphosphate.

## Genes
* THEM4 (123804296): acyl-coenzyme A thioesterase THEM4 isoform X1 [K16339; EC 3.1.2.2]
* IL6R (123804359): interleukin-6 receptor subunit alpha [K05055]
* MCL1 (123804387): induced myeloid leukemia cell differentiation protein Mcl-1 isoform X1 [K02539]
* THBS3 (123804394): thrombospondin-3 isoform X1 [K04659]
* NRAS (123804414): GTPase NRas [K07828]
* EFNA4 (123804470): ephrin-A4 isoform X1 [K05462]
* EFNA3 (123804521): ephrin-A3 isoform X1 [K05462]
* NGF (123804625): beta-nerve growth factor [K02582]
* CSF1 (123804682): macrophage colony-stimulating factor 1 isoform X1 [K05453]
* NTRK1 (123804735): high affinity nerve growth factor receptor [K03176; EC 2.7.10.1]
* ITGA10 (123804746): integrin alpha-10 isoform X1 [K06586]
* CRTC2 (123804750): CREB-regulated transcription coactivator 2 isoform X1 [K16333]
* CREB3L4 (123804840): cyclic AMP-responsive element-binding protein 3-like protein 4 [K09048]
* EFNA1 (123804847): ephrin-A1 [K05462]
* GNG4 (123804859): guanine nucleotide-binding protein G(I)/G(S)/G(O) subunit gamma-4 [K04541]
* MTCP1 (123804958): protein p13 MTCP-1 [K16837]
* COL4A5 (123805086): collagen alpha-5(IV) chain [K06237]
* 123805431: small subunit ribosomal protein S6e [K02991]
* PDGFD (123805628): platelet-derived growth factor D isoform X1 [K05450]
* RBL2 (123805724): retinoblastoma-like protein 2 isoform X1 [K16332]
* CCNE1 (123805874): G1/S-specific cyclin-E1 [K06626]
* PHLPP2 (123806175): PH domain leucine-rich repeat-containing protein phosphatase 2 [K16340; EC 3.1.3.16]
* YWHAG (123806362): 14-3-3 protein gamma [K16198]
* GNB2 (123806391): guanine nucleotide-binding protein G(I)/G(S)/G(T) subunit beta-2 [K04537]
* EPO (123806463): erythropoietin [K05437]
* MAPK1 (123806569): mitogen-activated protein kinase 1 [K04371; EC 2.7.11.24]
* NFKB1 (123806785): nuclear factor NF-kappa-B p105 subunit isoform X1 [K02580]
* ITGB1 (123806803): integrin beta-1 isoform X1 [K05719]
* SPP1 (123806841): osteopontin [K06250]
* EIF4E (123806860): eukaryotic translation initiation factor 4E [K03259]
* EGF (123806865): pro-epidermal growth factor isoform X1 [K04357]
* IBSP (123806889): integrin binding sialoprotein [K06253]
* PDPK1 (123807097): 3-phosphoinositide-dependent protein kinase 1 [K06276; EC 2.7.11.1]
* MLST8 (123807134): target of rapamycin complex subunit LST8 [K08266]
* TSC2 (123807207): tuberin isoform X1 [K07207]
* HRAS (123807317): GTPase HRas isoform X1 [K02833]
* IGF2 (123807352): insulin-like growth factor II [K13769]
* INS (123807354): insulin isoform X1 [K04526]
* COL4A2 (123807417): collagen alpha-2(IV) chain [K06237]
* COL4A1 (123807418): collagen alpha-1(IV) chain [K06237]
* FGFR1 (123807471): fibroblast growth factor receptor 1 isoform X1 [K04362; EC 2.7.10.1]
* ANGPT2 (123807479): angiopoietin-2 isoform X1 [K05466]
* PPP2CB (123807483): serine/threonine-protein phosphatase 2A catalytic subunit beta isoform [K04382; EC 3.1.3.16]
* VEGFC (123807508): vascular endothelial growth factor C isoform X1 [K05449]
* PDGFRB (123807517): platelet-derived growth factor receptor beta [K05089; EC 2.7.10.1]
* IKBKB (123807522): inhibitor of nuclear factor kappa-B kinase subunit beta isoform X1 [K07209; EC 2.7.11.10]
* EIF4EBP1 (123807542): eukaryotic translation initiation factor 4E-binding protein 1 [K07205]
* FGF20 (123807646): fibroblast growth factor 20 [K04358]
* TCL1A (123807919): T-cell leukemia/lymphoma protein 1A [K10167]
* SOS2 (123807983): son of sevenless homolog 2 isoform X1 [K03099]
* PPP2R5E (123808039): serine/threonine-protein phosphatase 2A 56 kDa regulatory subunit epsilon isoform isoform X1 [K11584]
* FGF7 (123808069): fibroblast growth factor 7 [K04358]
* MAP2K1 (123808110): dual specificity mitogen-activated protein kinase kinase 1 isoform X1 [K04368; EC 2.7.12.2]
* PPP2R5C (123808140): serine/threonine-protein phosphatase 2A 56 kDa regulatory subunit gamma isoform isoform X1 [K11584]
* GNB5 (123808220): guanine nucleotide-binding protein subunit beta-5 isoform X1 [K04539]
* THBS1 (123808233): thrombospondin-1 [K16857]
* ITGA11 (123808275): integrin alpha-11 [K06587]
* PGF (123808460): placenta growth factor isoform X1 [K16859]
* 123808515: LOW QUALITY PROTEIN: 14-3-3 protein beta\/alpha-like [K16197]
* AKT1 (123808608): RAC-alpha serine/threonine-protein kinase [K04456; EC 2.7.11.1]
* HSP90AA1 (123808632): heat shock protein HSP 90-alpha [K04079]
* ATF2 (123808666): cyclic AMP-dependent transcription factor ATF-2 isoform X1 [K04450]
* GNG2 (123808681): guanine nucleotide-binding protein G(I)/G(S)/G(O) subunit gamma-2 [K07826]
* 123808751: small subunit ribosomal protein S6e [K02991]
* PIK3R6 (123809306): phosphoinositide 3-kinase regulatory subunit 6 isoform X1 [K21290]
* PIK3R5 (123809423): phosphoinositide 3-kinase regulatory subunit 5 isoform X1 [K21290]
* TP53 (123809443): cellular tumor antigen p53 [K04451]
* IGF1R (123809769): insulin-like growth factor 1 receptor isoform X1 [K05087; EC 2.7.10.1]
* PPP2CA (123809960): serine/threonine-protein phosphatase 2A catalytic subunit alpha isoform [K04382; EC 3.1.3.16]
* CREB3L1 (123810038): cyclic AMP-responsive element-binding protein 3-like protein 1 isoform X1 [K09048]
* BDNF (123810054): brain-derived neurotrophic factor isoform X1 [K04355]
* TNXB (123810279): LOW QUALITY PROTEIN: tenascin-X [K06252]
* RAC1 (123810462): ras-related C3 botulinum toxin substrate 1 [K04392]
* ATF6B (123810486): cyclic AMP-dependent transcription factor ATF-6 beta isoform X1 [K09049]
* VWF (123810560): von Willebrand factor [K03900]
* IGF1 (123810596): insulin-like growth factor I isoform X1 [K05459]
* GNB3 (123810635): guanine nucleotide-binding protein G(I)/G(S)/G(T) subunit beta-3 [K07825]
* NTF3 (123810671): neurotrophin-3 [K04356]
* HSP90B1 (123810694): endoplasmin [K09487]
* PDGFA (123810721): platelet-derived growth factor subunit A isoform X1 [K04359]
* LPAR5 (123810728): lysophosphatidic acid receptor 5 [K08390]
* FGF1 (123810790): fibroblast growth factor 1 [K18496]
* FGF18 (123810976): fibroblast growth factor 18 [K04358]
* OSM (123810979): oncostatin-M [K05418]
* YWHAH (123811001): 14-3-3 protein eta [K16198]
* GNGT1 (123811087): guanine nucleotide-binding protein G(T) subunit gamma-T1 [K04548]
* CDK6 (123811100): cyclin-dependent kinase 6 [K02091; EC 2.7.11.22]
* SOS1 (123811120): son of sevenless homolog 1 isoform X1 [K03099]
* EGFR (123811124): epidermal growth factor receptor isoform X1 [K04361; EC 2.7.10.1]
* FLT4 (123811159): vascular endothelial growth factor receptor 3 isoform X1 [K05097; EC 2.7.10.1]
* INSR (123811181): insulin receptor isoform X1 [K04527; EC 2.7.10.1]
* LAMB1 (123811425): laminin subunit beta-1 [K05636]
* RELN (123811428): reelin isoform X1 [K06249; EC 3.4.21.-]
* FGFR4 (123811430): fibroblast growth factor receptor 4 isoform X1 [K05095; EC 2.7.10.1]
* COL1A2 (123811431): collagen alpha-2(I) chain [K06236]
* ITGB8 (123811434): integrin beta-8 isoform X1 [K06591]
* MAGI2 (123811435): membrane-associated guanylate kinase, WW and PDZ domain-containing protein 2 isoform X1 [K05629]
* HGF (123811490): hepatocyte growth factor isoform X1 [K05460]
* LAMB4 (123811550): laminin subunit beta-4 [K06245]
* PIK3CG (123811696): phosphatidylinositol 4,5-bisphosphate 3-kinase catalytic subunit gamma isoform isoform X1 [K21289; EC 2.7.1.153]
* GNG11 (123811727): guanine nucleotide-binding protein G(I)/G(S)/G(O) subunit gamma-11 [K04546]
* CREB5 (123811809): cyclic AMP-responsive element-binding protein 5 isoform X1 [K09047]
* IL6 (123811876): interleukin-6 isoform X1 [K05405]
* TGFA (123811931): protransforming growth factor alpha isoform X1 [K08774]
* BCL2L11 (123812072): bcl-2-like protein 11 isoform X1 [K16341]
* 123812121: guanine nucleotide-binding protein G(I)/G(S)/G(O) subunit gamma-10 [K04545]
* EIF4B (123812396): eukaryotic translation initiation factor 4B isoform X1 [K03258]
* KRAS (123812406): GTPase KRas isoform X1 [K07827]
* NR4A1 (123812630): nuclear receptor subfamily 4 group A member 1 [K04465]
* ITGB7 (123812639): integrin beta-7 isoform X1 [K06590]
* GYS2 (123812688): glycogen [starch] synthase, liver [K00693; EC 2.4.1.11]
* ITGA7 (123812759): integrin alpha-7 isoform X1 [K06583]
* 123812804: translation initiation factor 4E [K03259]
* ITGA5 (123812834): integrin alpha-5 [K06484]
* CDK4 (123812897): cyclin-dependent kinase 4 [K02089; EC 2.7.11.22]
* ERBB3 (123812915): receptor tyrosine-protein kinase erbB-3 [K05084; EC 2.7.10.1]
* CDKN1B (123812935): cyclin-dependent kinase inhibitor 1B [K06624]
* IL4 (123812938): interleukin-4 [K05430]
* CDK2 (123813020): cyclin-dependent kinase 2 isoform X1 [K02206; EC 2.7.11.22]
* EIF4E1B (123813039): eukaryotic translation initiation factor 4E type 1B [K03259]
* MDM2 (123813040): E3 ubiquitin-protein ligase Mdm2 isoform X1 [K06643; EC 2.3.2.27]
* COL2A1 (123813041): collagen alpha-1(II) chain [K19719]
* PPP2R2B (123813225): serine/threonine-protein phosphatase 2A 55 kDa regulatory subunit B beta isoform isoform X1 [K04354]
* CSF1R (123813249): macrophage colony-stimulating factor 1 receptor isoform X1 [K05090; EC 2.7.10.1]
* CCND2 (123813418): G1/S-specific cyclin-D2 [K10151]
* FGF23 (123813509): fibroblast growth factor 23 [K22428]
* FGF6 (123813510): fibroblast growth factor 6 [K04358]
* KITLG (123813523): kit ligand isoform X1 [K05461]
* CREB3L3 (123813639): cyclic AMP-responsive element-binding protein 3-like protein 3 isoform X1 [K09048]
* MAP2K2 (123813640): dual specificity mitogen-activated protein kinase kinase 2 [K04369; EC 2.7.12.2]
* FGF2 (123813667): fibroblast growth factor 2 [K18497]
* STK11 (123813698): serine/threonine-protein kinase STK11 isoform X1 [K07298; EC 2.7.11.1]
* TLR2 (123813727): toll-like receptor 2 [K10159]
* GNG7 (123813731): guanine nucleotide-binding protein G(I)/G(S)/G(O) subunit gamma-7 [K04543]
* FGF22 (123813920): LOW QUALITY PROTEIN: fibroblast growth factor 22 [K04358]
* IL2 (123814106): interleukin-2 [K05429]
* PDGFC (123814141): platelet-derived growth factor C [K05450]
* NRTN (123814187): neurturin [K25414]
* PSPN (123814197): persephin [K25416]
* EFNA2 (123814206): ephrin-A2 isoform X1 [K05462]
* MAGI1 (123814354): membrane-associated guanylate kinase, WW and PDZ domain-containing protein 1 isoform X1 [K05631]
* RAF1 (123814364): RAF proto-oncogene serine/threonine-protein kinase isoform X1 [K04366; EC 2.7.11.1]
* ANGPT4 (123814659): angiopoietin-4 isoform X1 [K05467]
* LAMA5 (123814754): laminin subunit alpha-5 [K06240]
* YWHAB (123814839): 14-3-3 protein beta/alpha [K16197]
* BCL2L1 (123814855): bcl-2-like protein 1 isoform X1 [K04570]
* PCK1 (123815008): phosphoenolpyruvate carboxykinase, cytosolic [GTP] [K01596; EC 4.1.1.32]
* COL9A3 (123815252): collagen alpha-3(IX) chain [K08131]
* SGK2 (123815277): serine/threonine-protein kinase Sgk2 isoform X1 [K13303; EC 2.7.11.1]
* SYK (123815559): tyrosine-protein kinase SYK isoform X1 [K05855; EC 2.7.10.2]
* PDGFRA (123815579): platelet-derived growth factor receptor alpha isoform X1 [K04363; EC 2.7.10.1]
* FGFR3 (123815667): fibroblast growth factor receptor 3 isoform X1 [K05094; EC 2.7.10.1]
* KDR (123815784): vascular endothelial growth factor receptor 2 [K05098; EC 2.7.10.1]
* KIT (123815790): mast/stem cell growth factor receptor Kit isoform X1 [K05091; EC 2.7.10.1]
* PPP2R2C (123815904): protein phosphatase 2, regulatory subunit B, gamma isoform X1 [K04354]
* ATF4 (123816126): cyclic AMP-dependent transcription factor ATF-4 [K04374]
* PDGFB (123816209): platelet-derived growth factor subunit B [K17386]
* IL2RB (123816246): interleukin-2 receptor subunit beta [K05069]
* JAK1 (123816436): tyrosine-protein kinase JAK1 [K11217; EC 2.7.10.2]
* PKN2 (123816444): serine/threonine-protein kinase N2 [K23691; EC 2.7.11.13]
* GNG12 (123816445): guanine nucleotide-binding protein G(I)/G(S)/G(O) subunit gamma-12 [K04347]
* GNG5 (123816473): guanine nucleotide-binding protein G(I)/G(S)/G(O) subunit gamma-5 [K04542]
* LPAR3 (123816484): lysophosphatidic acid receptor 3 [K04294]
* YWHAE (123816661): 14-3-3 protein epsilon isoform X1 [K06630]
* ITGB4 (123816849): integrin beta-4 isoform X1 [K06525]
* 123816860: growth hormone [K05438]
* RPTOR (123816937): regulatory-associated protein of mTOR [K07204]
* ERBB2 (123816974): receptor tyrosine-protein kinase erbB-2 [K05083; EC 2.7.10.1]
* ITGA3 (123816998): integrin alpha-3 [K06482]
* COL1A1 (123817007): collagen alpha-1(I) chain isoform X1 [K06236]
* GNGT2 (123817087): guanine nucleotide-binding protein G(I)/G(S)/G(O) subunit gamma-T2 [K04549]
* ITGA2B (123817155): integrin alpha-IIb [K06476]
* ITGB3 (123817163): integrin beta-3 [K06493]
* CSF3 (123817183): granulocyte colony-stimulating factor [K05423]
* NGFR (123817259): tumor necrosis factor receptor superfamily member 16 [K02583]
* CHAD (123817271): chondroadherin [K06248]
* VTN (123817279): vitronectin [K06251]
* G6PC3 (123817295): glucose-6-phosphatase 3 isoform X1 [K01084; EC 3.1.3.9]
* GRB2 (123817350): growth factor receptor-bound protein 2 [K04364]
* BRCA1 (123817357): breast cancer type 1 susceptibility protein isoform X1 [K10605; EC 2.3.2.27]
* G6PC1 (123817418): glucose-6-phosphatase catalytic subunit 1 [K01084; EC 3.1.3.9]
* PRKCA (123817558): protein kinase C alpha type [K02677; EC 2.7.11.13]
* RPS6KB1 (123817599): ribosomal protein S6 kinase beta-1 isoform X1 [K04688; EC 2.7.11.1]
* NOS3 (123817951): nitric oxide synthase, endothelial [K13242; EC 1.14.13.39]
* RHEB (123818003): GTP-binding protein Rheb [K07208]
* EFNA5 (123818097): ephrin-A5 isoform X1 [K05462]
* PPP2R1B (123818226): serine/threonine-protein phosphatase 2A 65 kDa regulatory subunit A beta isoform isoform X1 [K03456]
* LAMC1 (123818340): laminin subunit gamma-1 [K05635]
* TNR (123818429): tenascin-R [K06252]
* FASLG (123818449): tumor necrosis factor ligand superfamily member 6 [K04389]
* TNN (123818484): tenascin-N [K06252]
* LAMB3 (123818499): laminin subunit beta-3 [K06244]
* LAMC2 (123818501): laminin subunit gamma-2 [K06246]
* PPP2R5A (123818512): serine/threonine-protein phosphatase 2A 56 kDa regulatory subunit alpha isoform [K11584]
* LPAR6 (123818742): lysophosphatidic acid receptor 6 [K04273]
* ITGA2 (123819523): integrin alpha-2 [K06481]
* ITGA1 (123819526): integrin alpha-1 [K06480]
* FGF10 (123819554): fibroblast growth factor 10 [K04358]
* CREB3 (123819667): cyclic AMP-responsive element-binding protein 3 isoform X1 [K09048]
* RPS6 (123819683): 40S ribosomal protein S6 [K02991]
* 123819865: interferon alpha [K05414]
* GNG10 (123819929): guanine nucleotide-binding protein G(I)/G(S)/G(O) subunit gamma-10 [K04545]
* JAK2 (123819931): tyrosine-protein kinase JAK2 isoform X1 [K04447; EC 2.7.10.2]
* 123819961: interferon alpha [K05414]
* 123819962: interferon alpha [K05414]
* TNC (123820005): tenascin isoform X1 [K06252]
* TEK (123820012): angiopoietin-1 receptor isoform X1 [K05121; EC 2.7.10.1]
* 123820149: interferon beta [K05415]
* LPAR1 (123820165): lysophosphatidic acid receptor 1 [K04289]
* ITGAV (123820205): integrin alpha-V isoform X1 [K06487]
* TLR4 (123820226): toll-like receptor 4 [K10160]
* IFNB1 (123820232): interferon beta [K05415]
* NTRK2 (123820257): BDNF/NT-3 growth factors receptor isoform X1 [K04360; EC 2.7.10.1]
* PCK2 (123820444): phosphoenolpyruvate carboxykinase [GTP], mitochondrial [K01596; EC 4.1.1.32]
* ITGA4 (123820586): integrin alpha-4 [K06483]
* 123820789: small subunit ribosomal protein S6e [K02991]
* DDIT4 (123820937): DNA damage-inducible transcript 4 protein [K08270]
* RET (123821068): proto-oncogene tyrosine-protein kinase receptor Ret isoform X1 [K05126; EC 2.7.10.1]
* G6PC2 (123821322): glucose-6-phosphatase 2 [K01084; EC 3.1.3.9]
* LAMA2 (123821337): laminin subunit alpha-2 isoform X1 [K05637]
* HSP90AB1 (123821362): heat shock protein HSP 90-beta [K04079]
* VEGFA (123821417): vascular endothelial growth factor A [K05448]
* 123821470: guanine nucleotide-binding protein G(I)/G(S)/G(O) subunit gamma-10 [K04545]
* CCND3 (123821479): G1/S-specific cyclin-D3 isoform X1 [K10152]
* COL9A1 (123821491): collagen alpha-1(IX) chain [K08131]
* PPP2R5D (123821502): serine/threonine-protein phosphatase 2A 56 kDa regulatory subunit delta isoform [K11584]
* MYB (123821648): transcriptional activator Myb isoform X1 [K09420]
* SGK1 (123821687): serine/threonine-protein kinase Sgk1 isoform X1 [K13302; EC 2.7.11.1]
* LAMA4 (123821757): laminin subunit alpha-4 isoform X1 [K06241]
* FOXO3 (123821950): forkhead box protein O3 [K09408]
* 123821983: guanine nucleotide-binding protein G(I)/G(S)/G(O) subunit gamma-5 [K04542]
* THBS2 (123822087): thrombospondin-2 [K04659]
* 123822119: guanine nucleotide-binding protein G(I)/G(S)/G(O) subunit gamma-5 [K04542]
* CDKN1A (123822234): cyclin-dependent kinase inhibitor 1 [K06625]
* YWHAQ (123822462): 14-3-3 protein theta [K16197]
* FLT1 (123822657): vascular endothelial growth factor receptor 1 [K05096; EC 2.7.10.1]
* FLT3 (123822727): receptor-type tyrosine-protein kinase FLT3 [K05092; EC 2.7.10.1]
* FGF9 (123822789): fibroblast growth factor 9 [K04358]
* GNG8 (123823052): guanine nucleotide-binding protein G(I)/G(S)/G(O) subunit gamma-8 [K04544]
* IKBKG (123823081): NF-kappa-B essential modulator isoform X1 [K07210]
* COL6A3 (123823182): collagen alpha-3(VI) chain isoform X1 [K06238]
* EIF4E2 (123823219): eukaryotic translation initiation factor 4E type 2 isoform X1 [K03259]
* TSC1 (123823356): hamartin isoform X1 [K07206]
* RXRA (123823408): retinoic acid receptor RXR-alpha isoform X1 [K08524]
* PKN3 (123823436): LOW QUALITY PROTEIN: serine/threonine-protein kinase N3 [K23692; EC 2.7.11.13]
* LAMC3 (123823475): laminin subunit gamma-3 [K06247]
* AKT2 (123823743): RAC-beta serine/threonine-protein kinase [K04456; EC 2.7.11.1]
* PRL (123824055): prolactin isoform X1 [K05439]
* ITGA6 (123824106): integrin alpha-6 isoform X1 [K06485]
* PPP2R1A (123824185): serine/threonine-protein phosphatase 2A 65 kDa regulatory subunit A alpha isoform [K03456]
* 123824324: lysophosphatidic acid receptor 4 [K04275]
* IL2RG (123824325): cytokine receptor common subunit gamma isoform X1 [K05070]
* FGF16 (123824352): fibroblast growth factor 16 [K04358]
* MET (123824375): hepatocyte growth factor receptor isoform X1 [K05099; EC 2.7.10.1]
* PIK3R1 (123824527): phosphatidylinositol 3-kinase regulatory subunit alpha isoform X1 [K02649]
* PRKAA1 (123824594): 5'-AMP-activated protein kinase catalytic subunit alpha-1 isoform X1 [K07198; EC 2.7.11.31]
* GHR (123824618): growth hormone receptor isoform X1 [K05080]
* THBS4 (123824624): thrombospondin-4 [K04659]
* PRLR (123824704): prolactin receptor [K05081]
* OSMR (123824734): oncostatin-M-specific receptor subunit beta isoform X1 [K05057]
* GDNF (123824736): glial cell line-derived neurotrophic factor isoform X1 [K05452]
* F2R (123824873): proteinase-activated receptor 1 [K03914]
* IL7R (123824890): interleukin-7 receptor subunit alpha [K05072]
* PPP2R3C (123825185): serine/threonine-protein phosphatase 2A regulatory subunit B'' subunit gamma [K11583]
* 123825297: guanine nucleotide-binding protein G(I)/G(S)/G(O) subunit gamma-5 [K04542]
* GNG13 (123825394): guanine nucleotide-binding protein G(I)/G(S)/G(O) subunit gamma-13 isoform X1 [K04547]
* 123825413: guanine nucleotide-binding protein G(I)/G(S)/G(O) subunit gamma-5 [K04542]
* MAPK3 (123825523): mitogen-activated protein kinase 3 [K04371; EC 2.7.11.24]
* 123825528: interleukin-4 receptor subunit alpha-like [K05071]
* CD19 (123825555): B-lymphocyte antigen CD19 isoform X1 [K06465]
* 123825621: interleukin-4 receptor subunit alpha-like [K05071]
* IL7 (123825829): interleukin-7 [K05431]
* BCL2 (123826047): apoptosis regulator Bcl-2 [K02161]
* LAMA3 (123826058): laminin subunit alpha-3 isoform X1 [K06240]
* PHLPP1 (123826182): PH domain leucine-rich repeat-containing protein phosphatase 1 [K16340; EC 3.1.3.16]
* LAMA1 (123826329): laminin subunit alpha-1 [K05637]
* 123826542: guanine nucleotide-binding protein G(I)/G(S)/G(O) subunit gamma-5 [K04542]
* PIK3CA (123826750): phosphatidylinositol 4,5-bisphosphate 3-kinase catalytic subunit alpha isoform [K00922; EC 2.7.1.153]
* ITGB5 (123827040): integrin beta-5 [K06588]
* GNB4 (123827153): guanine nucleotide-binding protein subunit beta-4 [K04538]
* GSK3B (123827255): glycogen synthase kinase-3 beta isoform X1 [K03083; EC 2.7.11.26]
* COL6A2 (123827979): collagen alpha-2(VI) chain isoform X1 [K06238]
* IFNAR2 (123827993): interferon alpha/beta receptor 2 isoform X1 [K05131]
* IFNAR1 (123828062): interferon alpha/beta receptor 1 isoform X1 [K05130]
* ERBB4 (123828079): receptor tyrosine-protein kinase erbB-4 isoform X1 [K05085; EC 2.7.10.1]
* COL6A1 (123828101): collagen alpha-1(VI) chain [K06238]
* CREB1 (123828120): cyclic AMP-responsive element-binding protein 1 isoform X1 [K05870]
* PKN1 (123828255): serine/threonine-protein kinase N1 isoform X1 [K06071; EC 2.7.11.13]
* ITGB6 (123828273): integrin beta-6 isoform X1 [K06589]
* PIK3R2 (123828291): phosphatidylinositol 3-kinase regulatory subunit beta [K02649]
* EPOR (123828310): erythropoietin receptor [K05079]
* COMP (123828346): cartilage oligomeric matrix protein [K04659]
* PPP2R2A (123828358): serine/threonine-protein phosphatase 2A 55 kDa regulatory subunit B alpha isoform isoform X1 [K04354]
* GNG14 (123828441): putative guanine nucleotide-binding protein G(I)/G(S)/G(O) subunit gamma-14 [K04347]
* FGF17 (123828462): fibroblast growth factor 17 isoform X1 [K04358]
* JAK3 (123828481): tyrosine-protein kinase JAK3 [K11218; EC 2.7.10.2]
* CDC37 (123828483): hsp90 co-chaperone Cdc37 [K09554]
* 123828526: small subunit ribosomal protein S6e [K02991]
* LPAR2 (123828624): lysophosphatidic acid receptor 2 [K04291]
* 123828626: collagen type IV alpha [K06237]
* 123828663: collagen type IV alpha [K06237]
* CHUK (123828668): inhibitor of nuclear factor kappa-B kinase subunit alpha isoform X1 [K04467; EC 2.7.11.10]
* IRS1 (123828676): insulin receptor substrate 1 [K16172]
* FGFR2 (123828714): fibroblast growth factor receptor 2 isoform X1 [K05093; EC 2.7.10.1]
* PPP2R2D (123828790): serine/threonine-protein phosphatase 2A 55 kDa regulatory subunit B delta isoform isoform X1 [K04354]
* FGF8 (123828974): fibroblast growth factor 8 isoform X1 [K04358]
* PTEN (123829008): phosphatidylinositol 3,4,5-trisphosphate 3-phosphatase and dual-specificity protein phosphatase PTEN [K01110; EC 3.1.3.16, 3.1.3.48, 3.1.3.67]
* PIK3AP1 (123829016): phosphoinositide 3-kinase adapter protein 1 isoform X1 [K12230]
* FGF3 (123829212): fibroblast growth factor 3 [K04358]
* FGF19 (123829213): fibroblast growth factor 19 [K22603]
* RPS6KB2 (123829298): ribosomal protein S6 kinase beta-2 isoform X1 [K04688; EC 2.7.11.1]
* BAD (123829336): bcl2-associated agonist of cell death [K02158]
* VEGFB (123829410): vascular endothelial growth factor B isoform X1 [K16858]
* CHRM1 (123829436): muscarinic acetylcholine receptor M1 [K04129]
* GNG3 (123829444): guanine nucleotide-binding protein G(I)/G(S)/G(O) subunit gamma-3 [K04540]
* RELA (123829518): transcription factor p65 [K04735]
* PPP2R5B (123829552): serine/threonine-protein phosphatase 2A 56 kDa regulatory subunit beta isoform [K11584]
* CCND1 (123829562): G1/S-specific cyclin-D1 [K04503]
* FGF4 (123829593): fibroblast growth factor 4 [K04358]
* CREB3L2 (123829665): cyclic AMP-responsive element-binding protein 3-like protein 2 isoform X1 [K09048]
* CHRM2 (123829775): muscarinic acetylcholine receptor M2 [K04130]
* 123829778: small subunit ribosomal protein S6e [K02991]
* FN1 (123829917): fibronectin isoform X1 [K05717]
* PPP2R3B (123830018): serine/threonine-protein phosphatase 2A regulatory subunit B'' subunit beta isoform X1 [K11583]
* IL3RA (123830027): interleukin-3 receptor subunit alpha isoform X1 [K04737]
* VEGFD (123830134): vascular endothelial growth factor D isoform X1 [K05449]
* FGF21 (123830210): fibroblast growth factor 21 isoform X1 [K22429]
* GYS1 (123830251): glycogen [starch] synthase, muscle [K00693; EC 2.4.1.11]
* FLT3LG (123830294): fms-related tyrosine kinase 3 ligand isoform X1 [K05454]
* NTF4 (123830318): neurotrophin-4 [K12457]
* PRKAA2 (123830412): 5'-AMP-activated protein kinase catalytic subunit alpha-2 isoform X1 [K07198; EC 2.7.11.31]
* PPP2R3A (123830444): serine/threonine-protein phosphatase 2A regulatory subunit B'' subunit alpha isoform X1 [K11583]
* ITGA9 (123830492): integrin alpha-9 [K06585]
* COL6A5 (123830557): collagen alpha-5(VI) chain isoform X1 [K06238]
* PIK3CB (123830565): phosphatidylinositol 4,5-bisphosphate 3-kinase catalytic subunit beta isoform isoform X1 [K00922; EC 2.7.1.153]
* 123830578: laminin, beta 2 [K06243]
* 123830721: laminin, beta 2 [K06243]
* COL6A6 (123830774): collagen alpha-6(VI) chain [K06238]
* 123830851: collagen type VI alpha [K06238]
* EREG (123831167): proepiregulin [K09784]
* ITGA8 (123831184): integrin alpha-8 [K06584]
* AREG (123831258): amphiregulin [K09782]
* FGF5 (123831289): fibroblast growth factor 5 [K04358]
* IL2RA (123831329): interleukin-2 receptor subunit alpha isoform X1 [K05068]
* MTOR (123831556): serine/threonine-protein kinase mTOR [K07203; EC 2.7.11.1]
* EPHA2 (123831625): ephrin type-A receptor 2 [K05103; EC 2.7.10.1]
* PIK3CD (123831922): phosphatidylinositol 4,5-bisphosphate 3-kinase catalytic subunit delta isoform isoform X1 [K00922; EC 2.7.1.153]
* CSF3R (123831933): granulocyte colony-stimulating factor receptor [K05061]
* ARTN (123832146): artemin [K25415]
* CASP9 (123832288): caspase-9 isoform X1 [K04399; EC 3.4.22.62]
* AKT3 (123832297): RAC-gamma serine/threonine-protein kinase [K04456; EC 2.7.11.1]
* 123832298: phosphatidylinositol 3-kinase regulatory subunit gamma isoform X1 [K02649]
* GNB1 (123832310): guanine nucleotide-binding protein G(I)/G(S)/G(T) subunit beta-1 [K04536]
* COL9A2 (123832314): collagen alpha-2(IX) chain [K08131]
* YWHAZ (123833064): 14-3-3 protein zeta/delta [K16197]
* CCNE2 (123833091): G1/S-specific cyclin-E2 isoform X1 [K06626]
* PTK2 (123833261): focal adhesion kinase 1 isoform X1 [K05725; EC 2.7.10.2]
* 123833270: serine/threonine-protein kinase Sgk3 isoform X1 [K13304; EC 2.7.11.1]
* ANGPT1 (123833335): angiopoietin-1 isoform X1 [K05465]
* MYC (123833339): myc proto-oncogene protein [K04377]

## Compounds on the reference map, across all species
AMP; Nitric oxide; 1-Phosphatidyl-D-myo-inositol 4,5-bisphosphate; Phosphatidylinositol-3,4,5-trisphosphate

The pathway described above: PI3K-Akt signaling pathway - Phyllostomus hastatus (greater spear-nosed bat)
KEGG pathway phas04151
Class: Environmental Information Processing > Signal transduction

The phosphatidylinositol 3' -kinase(PI3K)-Akt signaling pathway is activated by many types of cellular stimuli or toxic insults and regulates fundamental cellular functions such as transcription, translation, proliferation, growth, and survival. The binding of growth factors to their receptor tyrosine kinase (RTK) or G protein-coupled receptors (GPCR) stimulates class Ia and Ib PI3K isoforms, respectively. PI3K catalyzes the production of phosphatidylinositol-3,4,5-triphosphate (PIP3) at the cell membrane. PIP3 in turn serves as a second messenger that helps to activate Akt. Once active, Akt can control key cellular processes by phosphorylating substrates involved in apoptosis, protein synthesis, metabolism, and cell cycle.

## Related pathways
* Glycolysis / Gluconeogenesis; MAPK signaling pathway; ErbB signaling pathway; Chemokine signaling pathway; NF-kappa B signaling pathway; FoxO signaling pathway; Cell cycle; p53 signaling pathway; mTOR signaling pathway; Apoptosis; VEGF signaling pathway; Focal adhesion; Toll-like receptor signaling pathway; JAK-STAT signaling pathway; B cell receptor signaling pathway; Insulin signaling pathway
